A KEGG organism pathway
Organism: Enterococcus avium (Prokaryotes > Bacteria > Bacilli > Enterococcus)
Genes are placed on KEGG's reference pathway by orthology. The organism may not use every step.

## Reaction sequence 1
Step 1: 5-Phospho-alpha-D-ribose 1-diphosphate + L-Glutamine => 5-Phosphoribosylamine. 5-Phosphoribosylamine + Diphosphate + L-Glutamate <=> L-Glutamine + 5-Phospho-alpha-D-ribose 1-diphosphate + H2O (R01072, EC 2.4.2.14). Catalysed by amidophosphoribosyltransferase: EH197_15895.
Step 2: 5-Phosphoribosylamine => 5'-Phosphoribosylglycinamide. ATP + 5-Phosphoribosylamine + Glycine <=> ADP + Orthophosphate + 5'-Phosphoribosylglycinamide (R04144, EC 6.3.4.13). Catalysed by phosphoribosylamine---glycine ligase: purD (EH197_15875).
Step 3: 5'-Phosphoribosylglycinamide => 5'-Phosphoribosyl-N-formylglycinamide. 10-Formyltetrahydrofolate + 5'-Phosphoribosylglycinamide <=> Tetrahydrofolate + 5'-Phosphoribosyl-N-formylglycinamide (R04325, EC 2.1.2.2). Catalysed by phosphoribosylglycinamide formyltransferase 1: purN (EH197_15885).
Step 4: 5'-Phosphoribosyl-N-formylglycinamide => 2-(Formamido)-N1-(5'-phosphoribosyl)acetamidine. ATP + 5'-Phosphoribosyl-N-formylglycinamide + L-Glutamine + H2O <=> ADP + Orthophosphate + 2-(Formamido)-N1-(5'-phosphoribosyl)acetamidine + L-Glutamate (R04463, EC 6.3.5.3). Catalysed by phosphoribosylformylglycinamidine synthase subunit PurS: purS (EH197_15910); phosphoribosylformylglycinamidine synthase subunit PurQ / glutaminase: purQ (EH197_15905); phosphoribosylformylglycinamidine synthase subunit PurL: purL (EH197_15900).
Step 5: 2-(Formamido)-N1-(5'-phosphoribosyl)acetamidine => Aminoimidazole ribotide. ATP + 2-(Formamido)-N1-(5'-phosphoribosyl)acetamidine <=> ADP + Orthophosphate + Aminoimidazole ribotide (R04208, EC 6.3.3.1). Catalysed by phosphoribosylformylglycinamidine cyclo-ligase: EH197_15890.
Step 6: Aminoimidazole ribotide => 5-Carboxyamino-1-(5-phospho-D-ribosyl)imidazole. ATP + Aminoimidazole ribotide + HCO3- <=> ADP + Orthophosphate + 5-Carboxyamino-1-(5-phospho-D-ribosyl)imidazole (R07404, EC 6.3.4.18). Catalysed by 5-(carboxyamino)imidazole ribonucleotide synthase: purK (EH197_15930).
Step 7: 5-Carboxyamino-1-(5-phospho-D-ribosyl)imidazole <=> 1-(5-Phospho-D-ribosyl)-5-amino-4-imidazolecarboxylate (R07405, EC 5.4.99.18). Catalysed by 5-(carboxyamino)imidazole ribonucleotide mutase: purE (EH197_15935).
Step 8: 1-(5-Phospho-D-ribosyl)-5-amino-4-imidazolecarboxylate <=> 1-(5'-Phosphoribosyl)-5-amino-4-(N-succinocarboxamide)-imidazole. ATP + 1-(5-Phospho-D-ribosyl)-5-amino-4-imidazolecarboxylate + L-Aspartate <=> ADP + Orthophosphate + 1-(5'-Phosphoribosyl)-5-amino-4-(N-succinocarboxamide)-imidazole (R04591, EC 6.3.2.6). Catalysed by phosphoribosylaminoimidazole-succinocarboxamide synthase: EH197_15915, EH197_17080.
Step 9: 1-(5'-Phosphoribosyl)-5-amino-4-(N-succinocarboxamide)-imidazole <=> 1-(5'-Phosphoribosyl)-5-amino-4-imidazolecarboxamide. 1-(5'-Phosphoribosyl)-5-amino-4-(N-succinocarboxamide)-imidazole <=> Fumarate + 1-(5'-Phosphoribosyl)-5-amino-4-imidazolecarboxamide (R04559, EC 4.3.2.2). Catalysed by adenylosuccinate lyase: purB (EH197_15925).
Step 10: 1-(5'-Phosphoribosyl)-5-amino-4-imidazolecarboxamide => 1-(5'-Phosphoribosyl)-5-formamido-4-imidazolecarboxamide. 10-Formyltetrahydrofolate + 1-(5'-Phosphoribosyl)-5-amino-4-imidazolecarboxamide <=> Tetrahydrofolate + 1-(5'-Phosphoribosyl)-5-formamido-4-imidazolecarboxamide (R04560, EC 2.1.2.3). Catalysed by phosphoribosylaminoimidazolecarboxamide formyltransferase / IMP cyclohydrolase: purH (EH197_15880).
Step 11: 1-(5'-Phosphoribosyl)-5-formamido-4-imidazolecarboxamide <=> IMP. IMP + H2O <=> 1-(5'-Phosphoribosyl)-5-formamido-4-imidazolecarboxamide (R01127, EC 3.5.4.10). Catalysed by phosphoribosylaminoimidazolecarboxamide formyltransferase / IMP cyclohydrolase: purH.

## Reaction sequence 2
Step 1: IMP => Xanthosine 5'-phosphate. IMP + NAD+ + H2O <=> Xanthosine 5'-phosphate + NADH + H+ (R01130, EC 1.1.1.205). Catalysed by IMP dehydrogenase: guaB (EH197_24170).
Step 2: Xanthosine 5'-phosphate => GMP. ATP + Xanthosine 5'-phosphate + Ammonia <=> AMP + Diphosphate + GMP (R01230, EC 6.3.5.2). Catalysed by GMP synthase (glutamine-hydrolysing): EH197_22950. Alternatively: ATP + Xanthosine 5'-phosphate + L-Glutamine + H2O <=> AMP + Diphosphate + GMP + L-Glutamate (R01231, EC 6.3.5.2). Catalysed by GMP synthase (glutamine-hydrolysing): EH197_22950.
Step 3: GMP <=> GDP. ATP + GMP <=> ADP + GDP (R00332, EC 2.7.4.8). Catalysed by guanylate kinase: EH197_15580, EH197_22400.
Step 4: GDP <=> GTP. ATP + GDP <=> ADP + GTP (R00330, EC 2.7.4.6). Catalysed by nucleoside-diphosphate kinase: EH197_04935.

## Reaction sequence 3
Step 1: IMP => N6-(1,2-Dicarboxyethyl)-AMP. GTP + IMP + L-Aspartate <=> GDP + Orthophosphate + N6-(1,2-Dicarboxyethyl)-AMP (R01135, EC 6.3.4.4). Catalysed by adenylosuccinate synthase: EH197_00550.
Step 2: N6-(1,2-Dicarboxyethyl)-AMP => AMP. N6-(1,2-Dicarboxyethyl)-AMP <=> Fumarate + AMP (R01083, EC 4.3.2.2). Catalysed by adenylosuccinate lyase: purB.
Step 3: AMP <=> ADP. ATP + AMP <=> 2 ADP (R00127, EC 2.7.4.3). Catalysed by adenylate kinase: EH197_07920.
Step 4: ADP <=> ATP. ATP + NDP <=> ADP + Nucleoside triphosphate (R00331, EC 2.7.4.6). Catalysed by nucleoside-diphosphate kinase: EH197_04935.

## Reaction sequence 4
Step 1: ADP => dADP. dADP + Thioredoxin disulfide + H2O <=> Thioredoxin + ADP (R02017, EC 1.17.4.1). Catalysed by ribonucleoside-diphosphate reductase alpha chain: nrdE (EH197_19775); ribonucleoside-diphosphate reductase beta chain: nrdF (EH197_19780).
Step 2: dADP <=> dATP. ATP + dADP <=> ADP + dATP (R01137, EC 2.7.4.6). Catalysed by nucleoside-diphosphate kinase: EH197_04935.
Step 3: New starting compound: GDP => dGDP. dGDP + Thioredoxin disulfide + H2O <=> GDP + Thioredoxin (R02019, EC 1.17.4.1). Catalysed by ribonucleoside-diphosphate reductase alpha chain: nrdE; ribonucleoside-diphosphate reductase beta chain: nrdF.
Step 4: dGDP <=> dGTP. ATP + dGDP <=> ADP + dGTP (R01857, EC 2.7.4.6). Catalysed by nucleoside-diphosphate kinase: EH197_04935.
Step 5: New starting compound: CDP => dCDP. dCDP + Thioredoxin disulfide + H2O <=> Thioredoxin + CDP (R02024, EC 1.17.4.1). Catalysed by ribonucleoside-diphosphate reductase alpha chain: nrdE; ribonucleoside-diphosphate reductase beta chain: nrdF.
Step 6: dCDP => dCTP. ATP + dCDP <=> ADP + dCTP (R02326, EC 2.7.4.6). Catalysed by nucleoside-diphosphate kinase: EH197_04935.
Step 7: New starting compound: UDP => dUDP. dUDP + Thioredoxin disulfide + H2O <=> Thioredoxin + UDP (R02018, EC 1.17.4.1). Catalysed by ribonucleoside-diphosphate reductase alpha chain: nrdE; ribonucleoside-diphosphate reductase beta chain: nrdF.
Step 8: dUDP => dUTP. ATP + dUDP <=> ADP + dUTP (R02331, EC 2.7.4.6). Catalysed by nucleoside-diphosphate kinase: EH197_04935.

## Reaction sequence 5 (genes listed for only part of it)
Step 1: GMP => Guanosine. GMP + H2O <=> Guanosine + Orthophosphate (R01227, EC 3.1.3.5). Catalysed by 5'-nucleotidase: EH197_09510.
Step 2: Guanosine <=> Guanine. Guanosine + Orthophosphate <=> Guanine + alpha-D-Ribose 1-phosphate (R02147, EC 2.4.2.1). Catalysed by purine-nucleoside phosphorylase: EH197_22825; purine-nucleoside phosphorylase: deoD (EH197_22820); purine/pyrimidine-nucleoside phosphorylase: EH197_05835.
Step 3: Guanine => Xanthine. Reaction R01676. No gene is listed for this step.
Step 4: Xanthine => Urate. Reaction R02103 or R02107. No gene is listed for this step.

## Further reactions
- IMP => Inosine. IMP + H2O <=> Inosine + Orthophosphate (R01126, EC 3.1.3.5). Catalysed by 5'-nucleotidase: EH197_09510.
- AMP => Adenosine. AMP + H2O <=> Adenosine + Orthophosphate (R00183, EC 3.1.3.5). Catalysed by 5'-nucleotidase: EH197_09510.
- Inosine <=> Hypoxanthine. Inosine + Orthophosphate <=> Hypoxanthine + alpha-D-Ribose 1-phosphate (R01863, EC 2.4.2.1). Catalysed by purine-nucleoside phosphorylase: EH197_22825; purine-nucleoside phosphorylase: deoD; purine/pyrimidine-nucleoside phosphorylase: EH197_05835.
- D-Ribose 5-phosphate => 5-Phospho-alpha-D-ribose 1-diphosphate. ATP + D-Ribose 5-phosphate <=> AMP + 5-Phospho-alpha-D-ribose 1-diphosphate (R01049, EC 2.7.6.1). Catalysed by ribose-phosphate pyrophosphokinase: EH197_07665, EH197_11365.
- 1-(5'-Phosphoribosyl)-5-amino-4-imidazolecarboxamide <=> 5-Amino-4-imidazolecarboxyamide. 1-(5'-Phosphoribosyl)-5-amino-4-imidazolecarboxamide + Diphosphate <=> 5-Amino-4-imidazolecarboxyamide + 5-Phospho-alpha-D-ribose 1-diphosphate (R04378, EC 2.4.2.7). Catalysed by adenine phosphoribosyltransferase: EH197_15070.
- Adenine => Hypoxanthine. Adenine + H2O <=> Hypoxanthine + Ammonia (R01244, EC 3.5.4.2). Catalysed by adenine deaminase: ade (EH197_04080).
- Hypoxanthine => IMP. IMP + Diphosphate <=> Hypoxanthine + 5-Phospho-alpha-D-ribose 1-diphosphate (R01132, EC 2.4.2.8). Catalysed by hypoxanthine phosphoribosyltransferase: hpt (EH197_22265).
- Adenine <=> Deoxyadenosine. Deoxyadenosine + Orthophosphate <=> Adenine + 2-Deoxy-D-ribose 1-phosphate (R02557, EC 2.4.2.1). Catalysed by purine-nucleoside phosphorylase: EH197_22825; purine-nucleoside phosphorylase: deoD.
- dAMP <=> dADP. ATP + dAMP <=> ADP + dADP (R01547, EC 2.7.4.3). Catalysed by adenylate kinase: EH197_07920.
- dAMP <=> Deoxyadenosine. dAMP + H2O <=> Deoxyadenosine + Orthophosphate (R02088, EC 3.1.3.5). Catalysed by 5'-nucleotidase: EH197_09510.
- Deoxyinosine <=> Hypoxanthine. Deoxyinosine + Orthophosphate <=> Hypoxanthine + 2-Deoxy-D-ribose 1-phosphate (R02748, EC 2.4.2.1). Catalysed by purine-nucleoside phosphorylase: EH197_22825; purine-nucleoside phosphorylase: deoD.
- AMP <=> Adenine. AMP + Diphosphate <=> Adenine + 5-Phospho-alpha-D-ribose 1-diphosphate (R00190, EC 2.4.2.7). Catalysed by adenine phosphoribosyltransferase: EH197_15070.
- Adenosine <=> Adenine. Adenosine + Orthophosphate <=> Adenine + alpha-D-Ribose 1-phosphate (R01561, EC 2.4.2.1). Catalysed by purine-nucleoside phosphorylase: EH197_22825; purine-nucleoside phosphorylase: deoD; purine/pyrimidine-nucleoside phosphorylase: EH197_05835.
- Xanthine => Xanthosine 5'-phosphate. Xanthosine 5'-phosphate + Diphosphate <=> Xanthine + 5-Phospho-alpha-D-ribose 1-diphosphate (R02142, EC 2.4.2.22, 2.4.2.8). Catalysed by hypoxanthine phosphoribosyltransferase: hpt; xanthine phosphoribosyltransferase: EH197_15945.
- Xanthosine 5'-phosphate => Xanthosine. Xanthosine 5'-phosphate + H2O <=> Xanthosine + Orthophosphate (R02719, EC 3.1.3.5). Catalysed by 5'-nucleotidase: EH197_09510.
- Xanthosine <=> Xanthine. Xanthosine + Orthophosphate <=> Xanthine + alpha-D-Ribose 1-phosphate (R02297, EC 2.4.2.1). Catalysed by purine-nucleoside phosphorylase: EH197_22825; purine-nucleoside phosphorylase: deoD; purine/pyrimidine-nucleoside phosphorylase: EH197_05835.
- Carbamoyl phosphate => HCO3- + Ammonia. ATP + Ammonia + HCO3- <=> ADP + Carbamoyl phosphate + H2O (R00150, EC 2.7.2.2). Catalysed by carbamate kinase: arcC (EH197_03740).
- 3',5'-Cyclic AMP => AMP. 3',5'-Cyclic AMP + H2O <=> AMP (R00191, EC 3.1.4.53). Catalysed by 3',5'-cyclic-AMP phosphodiesterase: EH197_11135.
- ATP => dATP. ATP + Formate <=> dATP + CO2 + H2O (R11634, EC 1.1.98.6). Catalysed by ribonucleoside-triphosphate reductase (formate): EH197_20315.
- GMP => IMP. IMP + Ammonia + NADP+ <=> GMP + NADPH + H+ (R01134, EC 1.7.1.7). Catalysed by GMP reductase: guaC (EH197_15865).
- Guanine => GMP. GMP + Diphosphate <=> Guanine + 5-Phospho-alpha-D-ribose 1-diphosphate (R01229, EC 2.4.2.22, 2.4.2.8). Catalysed by hypoxanthine phosphoribosyltransferase: hpt; xanthine phosphoribosyltransferase: EH197_15945.
- dGMP <=> Deoxyguanosine. dGMP + H2O <=> Deoxyguanosine + Orthophosphate (R01968, EC 3.1.3.5). Catalysed by 5'-nucleotidase: EH197_09510.
- dGMP <=> dGDP. ATP + dGMP <=> ADP + dGDP (R02090, EC 2.7.4.8). Catalysed by guanylate kinase: EH197_15580, EH197_22400.
- N6-Succino-2-amino-2'-deoxyadenylate => dZMP. N6-Succino-2-amino-2'-deoxyadenylate <=> dZMP + Fumarate (R12851, EC 4.3.2.2). Catalysed by adenylosuccinate lyase: purB.
- dZMP => dZDP. dZMP + ATP <=> dZDP + ADP (R12852, EC 2.7.4.8). Catalysed by guanylate kinase: EH197_15580, EH197_22400.
- dZDP => dZTP. dZDP + ATP <=> dZTP + ADP (R12853, EC 2.7.4.6). Catalysed by nucleoside-diphosphate kinase: EH197_04935.
- Deoxyguanosine <=> Guanine. Deoxyguanosine + Orthophosphate <=> Guanine + 2-Deoxy-D-ribose 1-phosphate (R01969, EC 2.4.2.1). Catalysed by purine-nucleoside phosphorylase: EH197_22825; purine-nucleoside phosphorylase: deoD.
- GTP => Guanosine 3'-diphosphate 5'-triphosphate. ATP + GTP <=> AMP + Guanosine 3'-diphosphate 5'-triphosphate (R00429, EC 2.7.6.5). Catalysed by GTP diphosphokinase / guanosine-3',5'-bis(diphosphate) 3'-diphosphatase: EH197_21825; GTP pyrophosphokinase: EH197_08500, EH197_11910.
- Guanosine 3',5'-bis(diphosphate) <=> GDP. Guanosine 3',5'-bis(diphosphate) + H2O <=> GDP + Diphosphate (R00336, EC 3.1.7.2). Catalysed by GTP diphosphokinase / guanosine-3',5'-bis(diphosphate) 3'-diphosphatase: EH197_21825.
- GTP => dGTP. GTP + Formate <=> dGTP + CO2 + H2O (R11633, EC 1.1.98.6). Catalysed by ribonucleoside-triphosphate reductase (formate): EH197_20315.
- IDP <=> ITP. ATP + IDP <=> ADP + ITP (R00722, EC 2.7.4.6). Catalysed by nucleoside-diphosphate kinase: EH197_04935.
- ADP-ribose => D-Ribose 5-phosphate. ADP-ribose + H2O <=> AMP + D-Ribose 5-phosphate (R01054, EC 3.6.1.13, 3.6.1.-). Catalysed by ADP-ribose diphosphatase: EH197_21940.
- alpha-D-Ribose 1-phosphate <=> D-Ribose 5-phosphate (R01057, EC 5.4.2.2, 5.4.2.7). Catalysed by phosphoglucomutase: EH197_10840; phosphopentomutase: EH197_05355, deoB (EH197_22830).
- dIDP <=> dITP. ATP + dIDP <=> ADP + dITP (R03530, EC 2.7.4.6). Catalysed by nucleoside-diphosphate kinase: EH197_04935.
- 2',3'-Cyclic AMP => 3'-AMP. 2',3'-Cyclic AMP + H2O <=> 3'-AMP (R03537, EC 3.1.4.16). Catalysed by 2',3'-cyclic-nucleotide 2'-phosphodiesterase / 3'-nucleotidase: EH197_11140; 2',3'-cyclic-nucleotide 2'-phosphodiesterase: EH197_22505.
- 3'-AMP => Adenosine. 3'-AMP + H2O <=> Adenosine + Orthophosphate (R01562, EC 3.1.3.6). Catalysed by 2',3'-cyclic-nucleotide 2'-phosphodiesterase / 3'-nucleotidase: EH197_11140.
- 2',3'-Cyclic GMP => Guanosine 3'-phosphate. 2',3'-Cyclic GMP + H2O <=> Guanosine 3'-phosphate (R05135, EC 3.1.4.16). Catalysed by 2',3'-cyclic-nucleotide 2'-phosphodiesterase / 3'-nucleotidase: EH197_11140; 2',3'-cyclic-nucleotide 2'-phosphodiesterase: EH197_22505.
- Guanosine 3'-phosphate => Guanosine. Guanosine 3'-phosphate + H2O <=> Guanosine + Orthophosphate (R02148, EC 3.1.3.6). Catalysed by 2',3'-cyclic-nucleotide 2'-phosphodiesterase / 3'-nucleotidase: EH197_11140.

## Compounds on the reference map, across all species
ATP; ADP; CO2; Ammonia; AMP; GDP; Glycine; DNA; GTP; RNA; Glyoxylate; 3'-Phosphoadenylyl sulfate; Adenosine 3',5'-bisphosphate; Sulfate; L-Glutamine; ITP; Urea; IDP; D-Ribose 5-phosphate; 5-Phospho-alpha-D-ribose 1-diphosphate; IMP; dATP; GMP; Adenine; Carbamoyl phosphate; dADP; Oxalate; Adenosine; Adenylyl sulfate; Guanine; Hypoxanthine; dGTP; HCO3-; Inosine; ADP-ribose; Deoxyguanosine; dAMP; dGDP; dGMP; Urate; Xanthine; Guanosine; Allantoate; Deoxyadenosine; 3',5'-Cyclic AMP; (S)-Ureidoglycolate; alpha-D-Ribose 1-phosphate; Xanthosine 5'-phosphate; XTP; Oxalureate; 3',5'-Cyclic GMP; Guanosine 3',5'-bis(diphosphate); P1,P4-Bis(5'-adenosyl)tetraphosphate; P1,P4-Bis(5'-guanosyl) tetraphosphate; dIDP; dITP; 3'-AMP; Oxamate; Xanthosine; (S)-Ureidoglycine; (R)(-)-Allantoin; (S)-Allantoin; 2',3'-Cyclic AMP; N-Formiminoglycine; 5-Phosphoribosylamine; Aminoimidazole ribotide; Adenosine tetraphosphate; Inosine 5'-tetraphosphate; N6-(1,2-Dicarboxyethyl)-AMP; 5'-Phosphoribosylglycinamide; 5-Amino-4-imidazolecarboxyamide; 5'-Phosphoribosyl-N-formylglycinamide; P1,P4-Bis(5'-xanthosyl) tetraphosphate; Guanosine 3'-diphosphate 5'-triphosphate; 2-(Formamido)-N1-(5'-phosphoribosyl)acetamidine; 1-(5'-Phosphoribosyl)-5-amino-4-imidazolecarboxamide; 1-(5'-Phosphoribosyl)-5-formamido-4-imidazolecarboxamide; 1-(5-Phospho-D-ribosyl)-5-amino-4-imidazolecarboxylate; 1-(5'-Phosphoribosyl)-5-amino-4-(N-succinocarboxamide)-imidazole; 5-Aminoimidazole; Deoxyinosine; Urate-3-ribonucleoside; 5-Ureido-4-imidazole carboxylate; 5-Amino-4-imidazole carboxylate; Acetyl adenylate; Guanosine 3'-phosphate; 2',3'-Cyclic GMP; Imidazolone; 2'-Deoxyinosine 5'-phosphate; P1,P3-Bis(5'-adenosyl) triphosphate; 5'-Benzoylphosphoadenosine; 5'-Butyrylphosphoinosine; 5-Hydroxyisourate; 5-Hydroxy-2-oxo-4-ureido-2,5-dihydro-1H-imidazole-5-carboxylate; 5-Carboxyamino-1-(5-phospho-D-ribosyl)imidazole; N6-Succino-2-amino-2'-deoxyadenylate; dZMP; dZDP; dZTP; 8-Hydroxyadenine; 2,8-Dihydroxyadenine

Name of this pathway: Purine metabolism - Enterococcus avium
KEGG pathway eav00230
Class: Metabolism > Nucleotide metabolism

## Modules complete in this genome
- De novo purine biosynthesis, PRPP + glutamine => IMP (M00048)
- Adenine ribonucleotide biosynthesis, IMP => ADP,ATP (M00049)
- Guanine ribonucleotide biosynthesis, IMP => GDP,GTP (M00050)
- Deoxyribonucleotide biosynthesis, ADP/GDP/CDP/UDP => dATP/dGTP/dCTP/dUTP (M00053)
- PRPP biosynthesis, ribose-5P => PRPP (M00005)

## Related pathways
- Pentose phosphate pathway; Arginine biosynthesis; Alanine, aspartate and glutamate metabolism; Glycine, serine and threonine metabolism; Histidine metabolism; Glyoxylate and dicarboxylate metabolism; Thiamine metabolism; Riboflavin metabolism; Folate biosynthesis
